Organism: Mus musculus (translated from human by orthology)
Modification: phosphorylation
Evidence: text mining, prediction, high-throughput screens or automatic expansion of pathway diagrams; not curated as such by hand; the effect may be indirect

Proteins and sites reported downstream:
- Thrap3: Ser243 [REACH; PMID 34526909]

Upstream protein: Cdk11b
Protein name: Cyclin-dependent kinase 11B